# Pinene, camphor and geraniol degradation - Oleispira antarctica
KEGG pathway oai00907
Organism: Oleispira antarctica (Prokaryotes > Bacteria > other Gammaproteobacteria > Oleispira)
Derived from the reference map by orthology, which does not show that the pathway is active here.
Class: Metabolism > Metabolism of terpenoids and polyketides

[Reactions]
Geraniol => Geranial. Geraniol + NADP+ <=> Geranial + NADPH + H+ (R03581, EC 1.1.1.183). Catalysed by alcohol/geraniol dehydrogenase (NADP+): OLEAN_C03110.
Geranoyl-CoA => 3-(4-Methylpent-3-en-1-yl)pent-2-enedioyl-CoA. ATP + Geranoyl-CoA + HCO3- <=> ADP + Orthophosphate + 3-(4-Methylpent-3-en-1-yl)pent-2-enedioyl-CoA (R03494, EC 6.4.1.5). Catalysed by geranyl-CoA carboxylase alpha subunit: OLEAN_C05760; geranyl-CoA carboxylase beta subunit: OLEAN_C05730.
3-(4-Methylpent-3-en-1-yl)pent-2-enedioyl-CoA => 3-Hydroxy-3-(4-methylpent-3-en-1-yl)glutaryl-CoA. 3-Hydroxy-3-(4-methylpent-3-en-1-yl)glutaryl-CoA <=> 3-(4-Methylpent-3-en-1-yl)pent-2-enedioyl-CoA + H2O (R03493, EC 4.2.1.57). Catalysed by isohexenylglutaconyl-CoA hydratase: ech (OLEAN_C05750).
7-Methyl-3-oxo-6-octenoyl-CoA => 5-Methylhex-4-enoyl-CoA. 7-Methyl-3-oxo-6-octenoyl-CoA + CoA <=> 5-Methylhex-4-enoyl-CoA + Acetyl-CoA (R08091, EC 2.3.1.16). Catalysed by acetyl-CoA acyltransferase: fadA (OLEAN_C14280).
(2E)-5-Methylhexa-2,4-dienoyl-CoA => 3-Hydroxy-5-methylhex-4-enoyl-CoA. (2E)-5-Methylhexa-2,4-dienoyl-CoA + H2O <=> 3-Hydroxy-5-methylhex-4-enoyl-CoA (R08093, EC 4.2.1.17). Catalysed by 3-hydroxyacyl-CoA dehydrogenase / enoyl-CoA hydratase / 3-hydroxybutyryl-CoA epimerase: OLEAN_C32540; 3-hydroxyacyl-CoA dehydrogenase / enoyl-CoA hydratase / 3-hydroxybutyryl-CoA epimerase / enoyl-CoA isomerase: OLEAN_C14270.
3-Hydroxy-5-methylhex-4-enoyl-CoA => 5-Methyl-3-oxo-4-hexenoyl-CoA. 3-Hydroxy-5-methylhex-4-enoyl-CoA + NAD+ <=> 5-Methyl-3-oxo-4-hexenoyl-CoA + NADH + H+ (R08094, EC 1.1.1.35). Catalysed by 3-hydroxyacyl-CoA dehydrogenase / enoyl-CoA hydratase / 3-hydroxybutyryl-CoA epimerase: OLEAN_C32540; 3-hydroxyacyl-CoA dehydrogenase / enoyl-CoA hydratase / 3-hydroxybutyryl-CoA epimerase / enoyl-CoA isomerase: OLEAN_C14270.
5-Methyl-3-oxo-4-hexenoyl-CoA => 3-Methylcrotonyl-CoA. 5-Methyl-3-oxo-4-hexenoyl-CoA + CoA <=> 3-Methylcrotonyl-CoA + Acetyl-CoA (R08095, EC 2.3.1.16). Catalysed by acetyl-CoA acyltransferase: fadA.
cis-2-Methyl-5-isopropylhexa-2,5-dienoyl-CoA => 3-Hydroxy-2,6-dimethyl-5-methylene-heptanoyl-CoA. cis-2-Methyl-5-isopropylhexa-2,5-dienoyl-CoA + H2O <=> 3-Hydroxy-2,6-dimethyl-5-methylene-heptanoyl-CoA (R06411, EC 4.2.1.17). Catalysed by 3-hydroxyacyl-CoA dehydrogenase / enoyl-CoA hydratase / 3-hydroxybutyryl-CoA epimerase: OLEAN_C32540; 3-hydroxyacyl-CoA dehydrogenase / enoyl-CoA hydratase / 3-hydroxybutyryl-CoA epimerase / enoyl-CoA isomerase: OLEAN_C14270.
trans-2-Methyl-5-isopropylhexa-2,5-dienoyl-CoA => 3-Hydroxy-2,6-dimethyl-5-methylene-heptanoyl-CoA. trans-2-Methyl-5-isopropylhexa-2,5-dienoyl-CoA + H2O <=> 3-Hydroxy-2,6-dimethyl-5-methylene-heptanoyl-CoA (R06412, EC 4.2.1.17). Catalysed by 3-hydroxyacyl-CoA dehydrogenase / enoyl-CoA hydratase / 3-hydroxybutyryl-CoA epimerase: OLEAN_C32540; 3-hydroxyacyl-CoA dehydrogenase / enoyl-CoA hydratase / 3-hydroxybutyryl-CoA epimerase / enoyl-CoA isomerase: OLEAN_C14270.
Nerol => cis-Citral. Nerol + NADP+ <=> cis-Citral + NADPH + H+ (R08083, EC 1.1.1.183). Catalysed by alcohol/geraniol dehydrogenase (NADP+): OLEAN_C03110.
Links (R)-(+)-Citronellal and Citronellate. (R)-(+)-Citronellal + NAD+ + H2O <=> Citronellate + NADH + H+ (R08087, EC 1.2.1.-). Catalysed by citronellol/citronellal dehydrogenase: OLEAN_C05770.
Citronellyl-CoA => Geranoyl-CoA. Citronellyl-CoA + Acceptor <=> Geranoyl-CoA + Reduced acceptor (R08089, EC 1.3.99.-). Catalysed by citronellyl-CoA dehydrogenase: OLEAN_C05740.
Links (S)-(-)-Citronellal and Citronellate. (S)-(-)-Citronellal + NAD+ + H2O <=> Citronellate + NADH + H+ (R08096, EC 1.2.1.-). Catalysed by citronellol/citronellal dehydrogenase: OLEAN_C05770.
Links beta-Citronellol and (R)-(+)-Citronellal. beta-Citronellol + NAD+ <=> (R)-(+)-Citronellal + NADH + H+ (R10125, EC 1.1.1.-). Catalysed by citronellol/citronellal dehydrogenase: OLEAN_C05770.
Links (-)-Citronellol and (S)-(-)-Citronellal. (-)-Citronellol + NAD+ <=> (S)-(-)-Citronellal + NADH + H+ (R10126, EC 1.1.1.-). Catalysed by citronellol/citronellal dehydrogenase: OLEAN_C05770.
